A KEGG organism pathway
Organism: Bacillus albus (Prokaryotes > Bacteria > Bacilli > Bacillus)
Genes are placed on KEGG's reference pathway by orthology. The organism may not use every step.

[Reactions]
  Catechol => 2-Hydroxymuconate semialdehyde. Catechol + Oxygen <=> 2-Hydroxymuconate semialdehyde (R00816, EC 1.13.11.2). Catalysed by catechol 2,3-dioxygenase: QRY64_20280, QRY64_24695.
  2-Hydroxymuconate <=> gamma-Oxalocrotonate (R03966, EC 5.3.2.6). Catalysed by 4-oxalocrotonate tautomerase: QRY64_29670.
  3-Oxoadipyl-CoA => Succinyl-CoA + Acetyl-CoA. Succinyl-CoA + Acetyl-CoA <=> CoA + 3-Oxoadipyl-CoA (R00829, EC 2.3.1.16). Catalysed by acetyl-CoA acyltransferase: QRY64_27940.
  2-Carboxy-2,5-dihydro-5-oxofuran-2-acetate <=> 2-Oxo-2,3-dihydrofuran-5-acetate. 2-Carboxy-2,5-dihydro-5-oxofuran-2-acetate <=> 2-Oxo-2,3-dihydrofuran-5-acetate + CO2 (R03470, EC 4.1.1.44). Catalysed by 4-carboxymuconolactone decarboxylase: QRY64_11820.
  3-Hydroxypimeloyl-CoA => 3-Oxopimeloyl-CoA. 3-Hydroxypimeloyl-CoA + NAD+ <=> 3-Oxopimeloyl-CoA + NADH + H+ (R05305, EC 1.1.1.35). Catalysed by 3-hydroxyacyl-CoA dehydrogenase: QRY64_27945.
  3-Oxopimeloyl-CoA => Glutaryl-CoA. 3-Oxopimeloyl-CoA + CoA <=> Glutaryl-CoA + Acetyl-CoA (R05586, EC 2.3.1.16). Catalysed by acetyl-CoA acyltransferase: QRY64_27940.
  Crotonoyl-CoA => (S)-3-Hydroxybutanoyl-CoA. (S)-3-Hydroxybutanoyl-CoA <=> Crotonoyl-CoA + H2O (R03026, EC 4.2.1.17). Catalysed by enoyl-CoA hydratase: QRY64_25505.
  (S)-3-Hydroxybutanoyl-CoA => Acetoacetyl-CoA. (S)-3-Hydroxybutanoyl-CoA + NADP+ <=> Acetoacetyl-CoA + NADPH + H+ (R01976, EC 1.1.1.157). Catalysed by 3-hydroxybutyryl-CoA dehydrogenase: QRY64_29505.
  Acetoacetyl-CoA => Acetyl-CoA. 2 Acetyl-CoA <=> CoA + Acetoacetyl-CoA (R00238, EC 2.3.1.16, 2.3.1.9). Catalysed by acetyl-CoA C-acetyltransferase: QRY64_20755, QRY64_23025, QRY64_29510; acetyl-CoA acyltransferase: QRY64_27940.
  3-Sulfocatechol => 2-Hydroxymuconate. 3-Sulfocatechol + Oxygen + H2O <=> 2-Hydroxymuconate + Sulfite (R07795, EC 1.13.11.2). Catalysed by catechol 2,3-dioxygenase: QRY64_20280, QRY64_24695.

The pathway described above: Benzoate degradation - Bacillus albus
KEGG pathway balu00362
Class: Metabolism > Xenobiotics biodegradation and metabolism
